Rasip1
Organism: Mus musculus (translated from human by orthology)
Evidence: text mining, prediction, high-throughput screens or automatic expansion of pathway diagrams; not curated as such by hand
Identifier: Q3U0S6
Protein name: Ras-interacting protein 1

Text-mined or predicted regulation:
- E2f4 (Transcription factor E2F4) regulates transcription of Rasip1 [HTRIdb, PAZAR, DoRothEA confidence D; PMID 17531812]
- Transcription factors without a cited paper, each regulates transcription of Rasip1: Ctcf, Egr1, Tfap2c [PAZAR, DoRothEA confidence D]; E2f5, Irf2, Znf639 [ReMap, DoRothEA confidence D]; Ets1 [ARACNe-GTEx, PAZAR, DoRothEA confidence D]; Six5 [ENCODE-proximal, ReMap, DoRothEA confidence D]; Stat1 [HOCOMOCO, PAZAR, DoRothEA confidence C]